MapMan bin: Cell cycle organisation > mitosis and meiosis > sister chromatid separation > meiosis II spindle orientation > regulatory protein (PS1)
Species: Carpinus fangiana
Database: MapMan bin assignment (PLAZA 5.0)
Identifier: 13.3.4.6.2
Parent bin: Cell cycle organisation > mitosis and meiosis > sister chromatid separation > meiosis II spindle orientation

Genes assigned to this bin (1):
- Cfa018204
